Glycerophospholipid metabolism in Faecalibacterium prausnitzii ERR1022484 (part 2 of 2)
Subsystem of AGORA2 Faecalibacterium prausnitzii ERR1022484, a genome-scale metabolic model of Faecalibacterium prausnitzii ERR1022484, version 2.01. It holds 145 reactions and 18 genes.

75. anteisoheptadecanoyl-glycerol-3-phosphate O-acyltransferase (G3PATAI17), EC 2.3.1.15
   fa12coa,Anteiso-C17:0 CoA Anteisoheptadecanoyl-CoA + Glycerol 3-phosphate → 1-anteisoheptadecanoyl-sn-glycerol 3-phosphate (14-methyl-hexadecanoyl, anteiso-C17) + CoA  (cytosol)
   Genes: ERR1022484.contigs.RAST.CDS.1929 and ERR1022484.contigs.RAST.CDS.2634

76. anteisoheptadecanoyl-1-acylglycerol-3-phosphate O-acyltransferase (ACOAAGPATAI17), EC 2.3.1.51
   1-anteisoheptadecanoyl-sn-glycerol 3-phosphate (14-methyl-hexadecanoyl, anteiso-C17) + fa12coa,Anteiso-C17:0 CoA Anteisoheptadecanoyl-CoA → CoA + 1,2-dianteisoheptadecanoyl-sn-glycerol 3-phosphate (14-methyl-hexadecanoyl, anteiso-C17)  (cytosol)
   Genes: ERR1022484.contigs.RAST.CDS.812 or ERR1022484.contigs.RAST.CDS.1234

77. anteisoheptadecanoyl-phosphatidate cytidylyltransferase (DASYNAI17), EC 2.7.7.41
   CTP + H+ + 1,2-dianteisoheptadecanoyl-sn-glycerol 3-phosphate (14-methyl-hexadecanoyl, anteiso-C17) → CDP-1,2-dianteisoheptadecanoylglycerol (14-methyl-hexadecanoyl, anteiso-C17) + Diphosphate  (cytosol)
   Genes: ERR1022484.contigs.RAST.CDS.2555

78. anteisoheptadecanoyl-CDPdiacylglycerolsn-glycerol-3-phosphate 3-phosphatidyltransferase (PGSAAI17), EC 2.7.8.5
   CDP-1,2-dianteisoheptadecanoylglycerol (14-methyl-hexadecanoyl, anteiso-C17) + Glycerol 3-phosphate → CMP + H+ + Phosphatidylglycerophosphate (14-methyl-hexadecanoyl, anteiso-C17)  (cytosol)
   Genes: ERR1022484.contigs.RAST.CDS.1527 or ERR1022484.contigs.RAST.CDS.2679

79. anteisoheptadecanoyl-Phosphatidylglycerophosphate phosphohydrolase (PGPPAI17), EC 3.1.3.27
   H2O + Phosphatidylglycerophosphate (14-methyl-hexadecanoyl, anteiso-C17) → Phosphatidylglycerol (14-methyl-hexadecanoyl, anteiso-C17) + phosphate  (cytosol)
   Genes: ERR1022484.contigs.RAST.CDS.1266

80. anteisoheptadecanoyl-CDPdiacylglycerol-serine O-phosphatidyltransferase (PSSAAI17), EC 2.7.8.8
   CDP-1,2-dianteisoheptadecanoylglycerol (14-methyl-hexadecanoyl, anteiso-C17) + L-serine → CMP + H+ + Phosphatidylserine (14-methyl-hexadecanoyl, anteiso-C17)  (cytosol)

81. anteisoheptadecanoyl-phosphatidylserine decarboxylase (PSDAI17), EC 4.1.1.65
   H+ + Phosphatidylserine (14-methyl-hexadecanoyl, anteiso-C17) → CO2 + Phosphatidylethanolamine (14-methyl-hexadecanoyl, anteiso-C17)  (cytosol)

82. isotetradecanoyl-glycerol-3-phosphate O-acyltransferase (G3PATI14), EC 2.3.1.15
   Glycerol 3-phosphate + H+ + fa1coa,Iso-C14:0 CoA Isotetradecanoyl-CoA → 1-isotetradecanoyl-sn-glycerol 3-phosphate (12-methyl-tridecanoyl, iso-C14) + CoA  (cytosol)
   Genes: ERR1022484.contigs.RAST.CDS.1929 and ERR1022484.contigs.RAST.CDS.2634

83. isotetradecanoyl-1-acylglycerol-3-phosphate O-acyltransferase (ACOAAGPATI14), EC 2.3.1.51
   1-isotetradecanoyl-sn-glycerol 3-phosphate (12-methyl-tridecanoyl, iso-C14) + fa1coa,Iso-C14:0 CoA Isotetradecanoyl-CoA → CoA + H+ + 1,2-diisotetradecanoyl-sn-glycerol 3-phosphate (12-methyl-tridecanoyl, iso-C14)  (cytosol)
   Genes: ERR1022484.contigs.RAST.CDS.812 or ERR1022484.contigs.RAST.CDS.1234

84. isotetradecanoyl-phosphatidate cytidylyltransferase (DASYNI14), EC 2.7.7.41
   CTP + H+ + 1,2-diisotetradecanoyl-sn-glycerol 3-phosphate (12-methyl-tridecanoyl, iso-C14) → CDP-1,2-diisotetradecanoylglycerol (12-methyl-tridecanoyl, iso-C14) + Diphosphate  (cytosol)
   Genes: ERR1022484.contigs.RAST.CDS.2555

85. isotetradecanoyl-CDPdiacylglycerolsn-glycerol-3-phosphate 3-phosphatidyltransferase (PGSAI14), EC 2.7.8.5
   CDP-1,2-diisotetradecanoylglycerol (12-methyl-tridecanoyl, iso-C14) + Glycerol 3-phosphate → CMP + H+ + Phosphatidylglycerophosphate (12-methyltridecanoyl, iso-C14)  (cytosol)
   Genes: ERR1022484.contigs.RAST.CDS.2679 or ERR1022484.contigs.RAST.CDS.1527

86. isotetradecanoyl-Phosphatidylglycerophosphate phosphohydrolase (PGPPI14), EC 3.1.3.27
   H2O + Phosphatidylglycerophosphate (12-methyltridecanoyl, iso-C14) → Phosphatidylglycerol (12-methyltridecanoyl, iso-C14) + phosphate  (cytosol)
   Genes: ERR1022484.contigs.RAST.CDS.1266

87. isopentadecanoyl-glycerol-3-phosphate O-acyltransferase (G3PATI15), EC 2.3.1.15
   Glycerol 3-phosphate + H+ + fa3coa,Iso-C15:0 CoA Isopentadecanoyl-CoA → 1-isopentadecanoyl-sn-glycerol 3-phosphate (13-methyl-tetradecanoyl, iso-C15) + CoA  (cytosol)
   Genes: ERR1022484.contigs.RAST.CDS.2634 and ERR1022484.contigs.RAST.CDS.1929

88. isopentadecanoyl-1-acylglycerol-3-phosphate O-acyltransferase (ACOAAGPATI15), EC 2.3.1.51
   1-isopentadecanoyl-sn-glycerol 3-phosphate (13-methyl-tetradecanoyl, iso-C15) + fa3coa,Iso-C15:0 CoA Isopentadecanoyl-CoA → CoA + H+ + 1,2-diisopentadecanoyl-sn-glycerol 3-phosphate (13-methyl-tetradecanoyl, iso-C15)  (cytosol)
   Genes: ERR1022484.contigs.RAST.CDS.812 or ERR1022484.contigs.RAST.CDS.1234

89. isopentadecanoyl-phosphatidate cytidylyltransferase (DASYNI15), EC 2.7.7.41
   CTP + H+ + 1,2-diisopentadecanoyl-sn-glycerol 3-phosphate (13-methyl-tetradecanoyl, iso-C15) → CDP-1,2-diisopentadecanoylglycerol (13-methyl-tetradecanoyl, iso-C15) + Diphosphate  (cytosol)
   Genes: ERR1022484.contigs.RAST.CDS.2555

90. isopentadecanoyl-CDPdiacylglycerolsn-glycerol-3-phosphate 3-phosphatidyltransferase (PGSAI15), EC 2.7.8.5
   CDP-1,2-diisopentadecanoylglycerol (13-methyl-tetradecanoyl, iso-C15) + Glycerol 3-phosphate → CMP + H+ + Phosphatidylglycerophosphate (13-methyltetradecanoyl, iso-C15)  (cytosol)
   Genes: ERR1022484.contigs.RAST.CDS.2679 or ERR1022484.contigs.RAST.CDS.1527

91. isopentadecanoyl-Phosphatidylglycerophosphate phosphohydrolase (PGPPI15), EC 3.1.3.27
   H2O + Phosphatidylglycerophosphate (13-methyltetradecanoyl, iso-C15) → Phosphatidylglycerol (13-methyltetradecanoyl, iso-C15) + phosphate  (cytosol)
   Genes: ERR1022484.contigs.RAST.CDS.1266

92. isohexadecanoyl-glycerol-3-phosphate O-acyltransferase (G3PATI16), EC 2.3.1.15
   Glycerol 3-phosphate + H+ + fa6coa,Iso-C16:0 CoA Isohexadecanoyl-CoA → 1-isohexadecanoyl-sn-glycerol 3-phosphate (14-methyl-pentadecanoyl, iso-C16) + CoA  (cytosol)
   Genes: ERR1022484.contigs.RAST.CDS.1929 and ERR1022484.contigs.RAST.CDS.2634

93. isohexadecanoyl-1-acylglycerol-3-phosphate O-acyltransferase (ACOAAGPATI16), EC 2.3.1.51
   1-isohexadecanoyl-sn-glycerol 3-phosphate (14-methyl-pentadecanoyl, iso-C16) + fa6coa,Iso-C16:0 CoA Isohexadecanoyl-CoA → CoA + H+ + 1,2-diisohexadecanoyl-sn-glycerol 3-phosphate (14-methyl-pentadecanoyl, iso-C16)  (cytosol)
   Genes: ERR1022484.contigs.RAST.CDS.1234 or ERR1022484.contigs.RAST.CDS.812

94. isohexadecanoyl-phosphatidate cytidylyltransferase (DASYNI16), EC 2.7.7.41
   CTP + H+ + 1,2-diisohexadecanoyl-sn-glycerol 3-phosphate (14-methyl-pentadecanoyl, iso-C16) → CDP-1,2-diisohexadecanoylglycerol (14-methyl-pentadecanoyl, iso-C16) + Diphosphate  (cytosol)
   Genes: ERR1022484.contigs.RAST.CDS.2555

95. isohexadecanoyl-CDPdiacylglycerolsn-glycerol-3-phosphate 3-phosphatidyltransferase (PGSAI16), EC 2.7.8.5
   CDP-1,2-diisohexadecanoylglycerol (14-methyl-pentadecanoyl, iso-C16) + Glycerol 3-phosphate → CMP + H+ + Phosphatidylglycerophosphate (14-methylpentadecanoyl, iso-C16)  (cytosol)
   Genes: ERR1022484.contigs.RAST.CDS.1527 or ERR1022484.contigs.RAST.CDS.2679

96. isohexadecanoyl-Phosphatidylglycerophosphate phosphohydrolase (PGPPI16), EC 3.1.3.27
   H2O + Phosphatidylglycerophosphate (14-methylpentadecanoyl, iso-C16) → Phosphatidylglycerol (14-methylpentadecanoyl, iso-C16) + phosphate  (cytosol)
   Genes: ERR1022484.contigs.RAST.CDS.1266

97. isoheptadecanoyl-glycerol-3-phosphate O-acyltransferase (G3PATI17), EC 2.3.1.15
   Glycerol 3-phosphate + fa11coa, Iso-C17:0 CoA Isoheptadecanoyl-CoA → 1-isoheptadecanoyl-sn-glycerol 3-phosphate (15-methyl-hexadecanoyl, iso-C17) + CoA  (cytosol)
   Genes: ERR1022484.contigs.RAST.CDS.2634 and ERR1022484.contigs.RAST.CDS.1929

98. isoheptadecanoyl-1-acylglycerol-3-phosphate O-acyltransferase (ACOAAGPATI17), EC 2.3.1.51
   1-isoheptadecanoyl-sn-glycerol 3-phosphate (15-methyl-hexadecanoyl, iso-C17) + fa11coa, Iso-C17:0 CoA Isoheptadecanoyl-CoA → CoA + 1,2-diisoheptadecanoyl-sn-glycerol 3-phosphate (15-methyl-hexadecanoyl, iso-C17)  (cytosol)
   Genes: ERR1022484.contigs.RAST.CDS.1234 or ERR1022484.contigs.RAST.CDS.812

99. isoheptadecanoyl-phosphatidate cytidylyltransferase (DASYNI17), EC 2.7.7.41
   CTP + H+ + 1,2-diisoheptadecanoyl-sn-glycerol 3-phosphate (15-methyl-hexadecanoyl, iso-C17) → CDP-1,2-diisoheptadecanoylglycerol (15-methyl-hexadecanoyl, iso-C17) + Diphosphate  (cytosol)
   Genes: ERR1022484.contigs.RAST.CDS.2555

100. isoheptadecanoyl-CDPdiacylglycerolsn-glycerol-3-phosphate 3-phosphatidyltransferase (PGSAI17), EC 2.7.8.5
   CDP-1,2-diisoheptadecanoylglycerol (15-methyl-hexadecanoyl, iso-C17) + Glycerol 3-phosphate → CMP + H+ + Phosphatidylglycerophosphate (15-methyl-hexadecanoyl, iso-C17)  (cytosol)
   Genes: ERR1022484.contigs.RAST.CDS.2679 or ERR1022484.contigs.RAST.CDS.1527

101. isoheptadecanoyl-Phosphatidylglycerophosphate phosphohydrolase (PGPPI17), EC 3.1.3.27
   H2O + Phosphatidylglycerophosphate (15-methyl-hexadecanoyl, iso-C17) → Phosphatidylglycerol (15-methyl-hexadecanoyl, iso-C17) + phosphate  (cytosol)
   Genes: ERR1022484.contigs.RAST.CDS.1266

102. isoheptadecanoyl-CDPdiacylglycerol-serine O-phosphatidyltransferase (PSSAI17), EC 2.7.8.8
   CDP-1,2-diisoheptadecanoylglycerol (15-methyl-hexadecanoyl, iso-C17) + L-serine → CMP + H+ + Phosphatidylserine (15-methyl-hexadecanoyl, iso-C17)  (cytosol)

103. isoheptadecanoyl-phosphatidylserine decarboxylase (PSDI17), EC 4.1.1.65
   H+ + Phosphatidylserine (15-methyl-hexadecanoyl, iso-C17) → CO2 + Phosphatidylethanolamine (15-methyl-hexadecanoyl, iso-C17)  (cytosol)

104. glycerol-3-phosphate cytidylyltransferase (G3PCT), EC 2.7.7.39
   CTP + Glycerol 3-phosphate + H+ → CDPglycerol + Diphosphate  (cytosol)

105. Glycerol-3-Phosphate Dehydrogenase (NAD) (G3PD1), EC 1.1.1.94
   Glycerol 3-phosphate + NAD+ ⇌ Dihydroxyacetone phosphate + H+ + NADH  (cytosol)
   Genes: ERR1022484.contigs.RAST.CDS.1341

106. Alkaline Phosphatase (ALKP), EC 3.1.3.1
   Dihydroxyacetone phosphate + H2O → glycerone + phosphate  (cytosol)
   Genes: ERR1022484.contigs.RAST.CDS.1565

107. glycerol-3-phosphate dehydrogenase (NADP) (G3PD2), EC 1.1.1.94
   Glycerol 3-phosphate + NADP+ → Dihydroxyacetone phosphate + H+ + NADPH  (cytosol)
   Genes: ERR1022484.contigs.RAST.CDS.1341

108. Glycerophosphodiester Phosphodiesterase (Glycerophosphocholine) (GPDDA1), EC 3.1.4.2, 3.1.4.46
   sn-Glycero-3-phosphocholine + H2O → Choline + Glycerol 3-phosphate + H+  (cytosol)
   Genes: ERR1022484.contigs.RAST.CDS.2066 or ERR1022484.contigs.RAST.CDS.2932

109. Lysophospholipase L1 (2-acylglycerophosphoethanolamine, n-C12:0) (LPLIPAL1E120), EC 3.1.1.5
   1-Acyl-sn-glycero-3-phosphoethanolamine (n-C12:0) + H2O → laurate + sn-Glycero-3-phosphoethanolamine + H+  (cytosol)
   Genes: ERR1022484.contigs.RAST.CDS.1135

110. Glycerophosphodiester phosphodiesterase (Glycerophosphoethanolamine) (GPDDA2), EC 3.1.4.46
   sn-Glycero-3-phosphoethanolamine + H2O → Ethanolamine + Glycerol 3-phosphate + H+  (cytosol)
   Genes: ERR1022484.contigs.RAST.CDS.2066 or ERR1022484.contigs.RAST.CDS.2932

111. Lysophospholipase L1 (2-acylglycerophosphoethanolamine, n-C14:0) (LPLIPAL1E140), EC 3.1.1.5
   1-Acyl-sn-glycero-3-phosphoethanolamine (n-C14:0) + H2O → sn-Glycero-3-phosphoethanolamine + H+ + tetradecanoate (n-C14:0)  (cytosol)
   Genes: ERR1022484.contigs.RAST.CDS.1135

112. Lysophospholipase L1 (2-acylglycerophosphoethanolamine, n-C14:1) (LPLIPAL1E141), EC 3.1.1.5
   1-Acyl-sn-glycero-3-phosphoethanolamine (n-C14:1) + H2O → sn-Glycero-3-phosphoethanolamine + H+ + tetradecenoate (n-C14:1)  (cytosol)
   Genes: ERR1022484.contigs.RAST.CDS.1135

113. Lysophospholipase L1 (2-acylglycerophosphoethanolamine, n-C16:0) (LPLIPAL1E160), EC 3.1.1.5
   1-Acyl-sn-glycero-3-phosphoethanolamine (n-C16:0) + H2O → sn-Glycero-3-phosphoethanolamine + H+ + Hexadecanoate (n-C16:0)  (cytosol)
   Genes: ERR1022484.contigs.RAST.CDS.1135

114. Lysophospholipase L1 (2-acylglycerophosphoethanolamine, n-C16:1) (LPLIPAL1E161), EC 3.1.1.5
   1-Acyl-sn-glycero-3-phosphoethanolamine (n-C16:1) + H2O → sn-Glycero-3-phosphoethanolamine + H+ + Hexadecenoate (n-C16:1)  (cytosol)
   Genes: ERR1022484.contigs.RAST.CDS.1135

115. Lysophospholipase L1 (2-acylglycerophosphoethanolamine, n-C18:0) (LPLIPAL1E180), EC 3.1.1.5
   1-Acyl-sn-glycero-3-phosphoethanolamine (n-C18:0) + H2O → sn-Glycero-3-phosphoethanolamine + H+ + octadecanoate (n-C18:0)  (cytosol)
   Genes: ERR1022484.contigs.RAST.CDS.1135

116. Lysophospholipase L1 (2-acylglycerophosphoethanolamine, n-C18:1) (LPLIPAL1E181), EC 3.1.1.5
   1-Acyl-sn-glycero-3-phosphoethanolamine (n-C18:1) + H2O → sn-Glycero-3-phosphoethanolamine + H+ + octadecenoate (n-C18:1)  (cytosol)
   Genes: ERR1022484.contigs.RAST.CDS.1135

117. Lysophospholipase L1 (2-acylglycerophosphoglycerol, n-C12:0) (LPLIPAL1G120), EC 3.1.1.5
   1-Acyl-sn-glycero-3-phosphoglycerol (n-C12:0) + H2O → laurate + Glycerophosphoglycerol + H+  (cytosol)
   Genes: ERR1022484.contigs.RAST.CDS.1135

118. Glycerophosphodiester phosphodiesterase (Glycerophosphoglycerol) (GPDDA4), EC 3.1.4.46
   Glycerophosphoglycerol + H2O → Glycerol 3-phosphate + Glycerol + H+  (cytosol)
   Genes: ERR1022484.contigs.RAST.CDS.2066 or ERR1022484.contigs.RAST.CDS.2932

119. Lysophospholipase L1 (2-acylglycerophosphoglycerol, n-C14:0) (LPLIPAL1G140), EC 3.1.1.5
   1-Acyl-sn-glycero-3-phosphoglycerol (n-C14:0) + H2O → Glycerophosphoglycerol + H+ + tetradecanoate (n-C14:0)  (cytosol)
   Genes: ERR1022484.contigs.RAST.CDS.1135

120. Lysophospholipase L1 (2-acylglycerophosphoglycerol, n-C14:1) (LPLIPAL1G141), EC 3.1.1.5
   1-Acyl-sn-glycero-3-phosphoglycerol (n-C14:1) + H2O → Glycerophosphoglycerol + H+ + tetradecenoate (n-C14:1)  (cytosol)
   Genes: ERR1022484.contigs.RAST.CDS.1135

121. Lysophospholipase L1 (2-acylglycerophosphoglycerol, n-C16:0) (LPLIPAL1G160), EC 3.1.1.5
   1-Acyl-sn-glycero-3-phosphoglycerol (n-C16:0) + H2O → Glycerophosphoglycerol + H+ + Hexadecanoate (n-C16:0)  (cytosol)
   Genes: ERR1022484.contigs.RAST.CDS.1135

122. Lysophospholipase L1 (2-acylglycerophosphoglycerol, n-C16:1) (LPLIPAL1G161), EC 3.1.1.5
   1-Acyl-sn-glycero-3-phosphoglycerol (n-C16:1) + H2O → Glycerophosphoglycerol + H+ + Hexadecenoate (n-C16:1)  (cytosol)
   Genes: ERR1022484.contigs.RAST.CDS.1135

123. Lysophospholipase L1 (2-acylglycerophosphoglycerol, n-C18:0) (LPLIPAL1G180), EC 3.1.1.5
   1-Acyl-sn-glycero-3-phosphoglycerol (n-C18:0) + H2O → Glycerophosphoglycerol + H+ + octadecanoate (n-C18:0)  (cytosol)
   Genes: ERR1022484.contigs.RAST.CDS.1135

124. Lysophospholipase L1 (2-acylglycerophosphoglycerol, n-C18:1) (LPLIPAL1G181), EC 3.1.1.5
   1-Acyl-sn-glycero-3-phosphoglycerol (n-C18:1) + H2O → Glycerophosphoglycerol + H+ + octadecenoate (n-C18:1)  (cytosol)
   Genes: ERR1022484.contigs.RAST.CDS.1135

125. Lysophospholipase L2 (2-acylglycerophosphotidate, n-C12:0) (LPLIPAL2A120), EC 3.1.1.5
   2-dodecanoyl-sn-glycerol 3-phosphate + H2O → laurate + Glycerol 3-phosphate + 2 H+  (cytosol)
   Genes: ERR1022484.contigs.RAST.CDS.1135

126. Lysophospholipase L2 (2-acylglycerophosphotidate, n-C14:0) (LPLIPAL2A140), EC 3.1.1.5
   2-tetradecanoyl-sn-glycerol 3-phosphate + H2O → Glycerol 3-phosphate + 2 H+ + tetradecanoate (n-C14:0)  (cytosol)
   Genes: ERR1022484.contigs.RAST.CDS.1135

127. Lysophospholipase L2 (2-acylglycerophosphotidate, n-C14:1) (LPLIPAL2A141), EC 3.1.1.5
   2-tetradec-7-enoyl-sn-glycerol 3-phosphate + H2O → Glycerol 3-phosphate + 2 H+ + tetradecenoate (n-C14:1)  (cytosol)
   Genes: ERR1022484.contigs.RAST.CDS.1135

128. Lysophospholipase L2 (2-acylglycerophosphotidate, n-C16:0) (LPLIPAL2A160), EC 3.1.1.5
   2-hexadecanoyl-sn-glycerol 3-phosphate + H2O → Glycerol 3-phosphate + 2 H+ + Hexadecanoate (n-C16:0)  (cytosol)
   Genes: ERR1022484.contigs.RAST.CDS.1135

129. Lysophospholipase L2 (2-acylglycerophosphotidate, n-C16:1) (LPLIPAL2A161), EC 3.1.1.5
   2-hexadec-9-enoyl-sn-glycerol 3-phosphate + H2O → Glycerol 3-phosphate + 2 H+ + Hexadecenoate (n-C16:1)  (cytosol)
   Genes: ERR1022484.contigs.RAST.CDS.1135

130. Lysophospholipase L2 (2-acylglycerophosphotidate, n-C18:0) (LPLIPAL2A180), EC 3.1.1.5
   2-octadecanoyl-sn-glycerol 3-phosphate + H2O → Glycerol 3-phosphate + 2 H+ + octadecanoate (n-C18:0)  (cytosol)
   Genes: ERR1022484.contigs.RAST.CDS.1135

131. Lysophospholipase L2 (2-acylglycerophosphotidate, n-C18:1) (LPLIPAL2A181), EC 3.1.1.5
   2-octadec-11-enoyl-sn-glycerol 3-phosphate + H2O → Glycerol 3-phosphate + 2 H+ + octadecenoate (n-C18:1)  (cytosol)
   Genes: ERR1022484.contigs.RAST.CDS.1135

132. Lysophospholipase L2 (2-acylglycerophosphoethanolamine, n-C12:0) (LPLIPAL2E120), EC 3.1.1.5
   2-Acyl-sn-glycero-3-phosphoethanolamine (n-C12:0) + H2O → laurate + sn-Glycero-3-phosphoethanolamine + H+  (cytosol)
   Genes: ERR1022484.contigs.RAST.CDS.1135

133. Lysophospholipase L2 (2-acylglycerophosphoethanolamine, n-C14:0) (LPLIPAL2E140), EC 3.1.1.5
   2-Acyl-sn-glycero-3-phosphoethanolamine (n-C14:0) + H2O → sn-Glycero-3-phosphoethanolamine + H+ + tetradecanoate (n-C14:0)  (cytosol)
   Genes: ERR1022484.contigs.RAST.CDS.1135

134. Lysophospholipase L2 (2-acylglycerophosphoethanolamine, n-C14:1) (LPLIPAL2E141), EC 3.1.1.5
   2-Acyl-sn-glycero-3-phosphoethanolamine (n-C14:1) + H2O → sn-Glycero-3-phosphoethanolamine + H+ + tetradecenoate (n-C14:1)  (cytosol)
   Genes: ERR1022484.contigs.RAST.CDS.1135

135. Lysophospholipase L2 (2-acylglycerophosphoethanolamine, n-C16:0) (LPLIPAL2E160), EC 3.1.1.5
   2-Acyl-sn-glycero-3-phosphoethanolamine (n-C16:0) + H2O → sn-Glycero-3-phosphoethanolamine + H+ + Hexadecanoate (n-C16:0)  (cytosol)
   Genes: ERR1022484.contigs.RAST.CDS.1135

136. Lysophospholipase L2 (2-acylglycerophosphoethanolamine, n-C16:1) (LPLIPAL2E161), EC 3.1.1.5
   2-Acyl-sn-glycero-3-phosphoethanolamine (n-C16:1) + H2O → sn-Glycero-3-phosphoethanolamine + H+ + Hexadecenoate (n-C16:1)  (cytosol)
   Genes: ERR1022484.contigs.RAST.CDS.1135

137. Lysophospholipase L2 (2-acylglycerophosphoethanolamine, n-C18:0) (LPLIPAL2E180), EC 3.1.1.5
   2-Acyl-sn-glycero-3-phosphoethanolamine (n-C18:0) + H2O → sn-Glycero-3-phosphoethanolamine + H+ + octadecanoate (n-C18:0)  (cytosol)
   Genes: ERR1022484.contigs.RAST.CDS.1135

138. Lysophospholipase L2 (2-acylglycerophosphoethanolamine, n-C18:1) (LPLIPAL2E181), EC 3.1.1.5
   2-Acyl-sn-glycero-3-phosphoethanolamine (n-C18:1) + H2O → sn-Glycero-3-phosphoethanolamine + H+ + octadecenoate (n-C18:1)  (cytosol)
   Genes: ERR1022484.contigs.RAST.CDS.1135

139. Lysophospholipase L2 (2-acylglycerophosphoglycerol, n-C12:0) (LPLIPAL2G120), EC 3.1.1.5
   2-Acyl-sn-glycero-3-phosphoglycerol (n-C12:0) + H2O → laurate + Glycerophosphoglycerol + H+  (cytosol)
   Genes: ERR1022484.contigs.RAST.CDS.1135

140. Lysophospholipase L2 (2-acylglycerophosphoglycerol, n-C14:0) (LPLIPAL2G140), EC 3.1.1.5
   2-Acyl-sn-glycero-3-phosphoglycerol (n-C14:0) + H2O → Glycerophosphoglycerol + H+ + tetradecanoate (n-C14:0)  (cytosol)
   Genes: ERR1022484.contigs.RAST.CDS.1135

141. Lysophospholipase L2 (2-acylglycerophosphoglycerol, n-C14:1) (LPLIPAL2G141), EC 3.1.1.5
   2-Acyl-sn-glycero-3-phosphoglycerol (n-C14:1) + H2O → Glycerophosphoglycerol + H+ + tetradecenoate (n-C14:1)  (cytosol)
   Genes: ERR1022484.contigs.RAST.CDS.1135

142. Lysophospholipase L2 (2-acylglycerophosphoglycerol, n-C16:0) (LPLIPAL2G160), EC 3.1.1.5
   2-Acyl-sn-glycero-3-phosphoglycerol (n-C16:0) + H2O → Glycerophosphoglycerol + H+ + Hexadecanoate (n-C16:0)  (cytosol)
   Genes: ERR1022484.contigs.RAST.CDS.1135

143. Lysophospholipase L2 (2-acylglycerophosphoglycerol, n-C16:1) (LPLIPAL2G161), EC 3.1.1.5
   2-Acyl-sn-glycero-3-phosphoglycerol (n-C16:1) + H2O → Glycerophosphoglycerol + H+ + Hexadecenoate (n-C16:1)  (cytosol)
   Genes: ERR1022484.contigs.RAST.CDS.1135

144. Lysophospholipase L2 (2-acylglycerophosphoglycerol, n-C18:0) (LPLIPAL2G180), EC 3.1.1.5
   2-Acyl-sn-glycero-3-phosphoglycerol (n-C18:0) + H2O → Glycerophosphoglycerol + H+ + octadecanoate (n-C18:0)  (cytosol)
   Genes: ERR1022484.contigs.RAST.CDS.1135

145. Lysophospholipase L2 (2-acylglycerophosphoglycerol, n-C18:1) (LPLIPAL2G181), EC 3.1.1.5
   2-Acyl-sn-glycero-3-phosphoglycerol (n-C18:1) + H2O → Glycerophosphoglycerol + H+ + octadecenoate (n-C18:1)  (cytosol)
   Genes: ERR1022484.contigs.RAST.CDS.1135